beta-Alanine metabolism in Mesorhizobium amorphae CCNWGS0123
Subsystem of KBase model GCF_001686985.1, a genome-scale metabolic model of Mesorhizobium amorphae CCNWGS0123. It holds 6 reactions and 35 genes.
The model file names no subsystems; reactions are grouped by the subsystem or pathway that their identifiers have in BiGG, VMH, KEGG or MetaCyc, so a group may be only a fragment of its pathway.

reaction | equation | compartment | EC | gene rule | PMID
rxn00501_c0: 3-Oxopropanoate:NAD+ oxidoreductase (decarboxylating, CoA-acetylating) | NAD + CoA + 3-Oxopropanoate <=> NADH + CO2 + Acetyl-CoA | cytosol | 1.2.1.18, 1.2.1.27 | A6B35_RS02285 | -
rxn00656_c0: L-Alanine:3-oxopropanoate aminotransferase | L-Alanine + 3-Oxopropanoate <=> Pyruvate + beta-Alanine | cytosol | 2.6.1.18 | A6B35_RS23290 and A6B35_RS09805 and A6B35_RS00165 and A6B35_RS21680 | -
rxn00653_c0: 3-aminopropanal:NAD+ oxidoreductase | NADH + 2 H+ + beta-Alanine <=> H2O + NAD + 3-Aminopropanal | cytosol | 1.2.1.-, 1.2.1.19, 1.2.1.3 | A6B35_RS06235 and A6B35_RS31565 and A6B35_RS24940 and A6B35_RS01725 and A6B35_RS09835 and A6B35_RS10645 and A6B35_RS32665 and A6B35_RS24635 and A6B35_RS23795 and A6B35_RS11395 and A6B35_RS30640 and A6B35_RS24425 and A6B35_RS31715 and A6B35_RS28220 and A6B35_RS25620 and A6B35_RS16815 | -
rxn01791_c0: (R)-Pantoate:beta-alanine ligase (AMP-forming) | ATP + beta-Alanine + Pantoate => PPi + AMP + 2 H+ + PAN | cytosol | 6.3.2.1 | A6B35_RS31495 and A6B35_RS20265 | -
rxn02181_c0: 3-Hydroxypropionyl-CoA hydro-lyase | 3-Hydroxypropanoyl-CoA <=> H2O + Acrylyl-CoA | cytosol | 4.2.1.116, 4.2.1.17 | A6B35_RS33340 and A6B35_RS11730 and A6B35_RS32845 and A6B35_RS33725 and A6B35_RS15680 and A6B35_RS02930 and A6B35_RS17430 and A6B35_RS33350 and A6B35_RS33715 and A6B35_RS07195 and A6B35_RS33610 | -
rxn00346_c0: L-aspartate 1-carboxy-lyase (beta-alanine-forming) | L-Aspartate + H+ => CO2 + beta-Alanine | cytosol | 4.1.1.11, 4.1.1.15 | A6B35_RS30535 | -

Genes: A6B35_RS02285, A6B35_RS23290, A6B35_RS09805, A6B35_RS00165, A6B35_RS21680, A6B35_RS33340, A6B35_RS11730, A6B35_RS32845, A6B35_RS33725, A6B35_RS15680, A6B35_RS02930, A6B35_RS17430, A6B35_RS33350, A6B35_RS33715, A6B35_RS07195, A6B35_RS33610, A6B35_RS30535, A6B35_RS06235, A6B35_RS31565, A6B35_RS24940, A6B35_RS01725, A6B35_RS09835, A6B35_RS10645, A6B35_RS32665, A6B35_RS24635, A6B35_RS23795, A6B35_RS11395, A6B35_RS30640, A6B35_RS24425, A6B35_RS31715, A6B35_RS28220, A6B35_RS25620, A6B35_RS16815, A6B35_RS31495, A6B35_RS20265